MapMan bin: Cell wall organisation > pectin > rhamnogalacturonan I > modification and degradation > beta-galactosidase (BGAL)
Species: Trifolium pratense
Database: MapMan bin assignment (PLAZA 5.0)
Identifier: 21.3.2.2.3
Parent bin: Cell wall organisation > pectin > rhamnogalacturonan I > modification and degradation

Genes assigned to this bin (15):
TPR.G12456, TPR.G15562, TPR.G2396, TPR.G25496, TPR.G27539, TPR.G30485, TPR.G30488, TPR.G33385, TPR.G34460, TPR.G3757, TPR.G38483, TPR.G6523, TPR.G6582, TPR.G7926, TPR.G9456
